Ascorbate and aldarate metabolism - Paraburkholderia fungorum
KEGG pathway bfn00053
Organism: Paraburkholderia fungorum (Prokaryotes > Bacteria > Betaproteobacteria > Paraburkholderia)
Derived from the reference map by orthology, which does not show that the pathway is active here.
Class: Metabolism > Carbohydrate metabolism

Reactions
UDP-glucose => UDP-glucuronate. UDP-glucose + H2O + 2 NAD+ <=> UDP-glucuronate + 2 NADH + 2 H+ (R00286, EC 1.1.1.22). Catalysed by UDPglucose 6-dehydrogenase: OI25_2423, OI25_3552.
L-Gulonate <=> L-Gulono-1,4-lactone. L-Gulono-1,4-lactone + H2O <=> L-Gulonate (R02933, EC 3.1.1.17). Catalysed by gluconolactonase: OI25_5028, OI25_6061, OI25_6303, OI25_7920.
L-Ribulose 5-phosphate <=> D-Xylulose 5-phosphate (R05850, EC 5.1.3.4). Catalysed by L-ribulose-5-phosphate 4-epimerase: OI25_6725.
L-Galactose => L-Galactono-1,4-lactone. L-Galactose + NAD+ <=> L-Galactono-1,4-lactone + NADH + H+ (R07675, EC 1.1.1.122). Catalysed by D-threo-aldose 1-dehydrogenase: pld1 (OI25_5368).
D-Glucuronolactone <=> D-Glucarate. D-Glucuronolactone + NAD+ + 2 H2O <=> D-Glucarate + NADH + H+ (R02957, EC 1.2.1.3). Catalysed by aldehyde dehydrogenase (NAD+): OI25_126, OI25_215, OI25_4473, OI25_4566, OI25_4758, OI25_5053, OI25_657, OI25_7349.
D-Glucarate <=> 5-Dehydro-4-deoxy-D-glucarate. D-Glucarate <=> 5-Dehydro-4-deoxy-D-glucarate + H2O (R02752, EC 4.2.1.40). Catalysed by glucarate dehydratase: gudD (OI25_6253).
5-Dehydro-4-deoxy-D-glucarate <=> 2,5-Dioxopentanoate. 5-Dehydro-4-deoxy-D-glucarate <=> 2,5-Dioxopentanoate + H2O + CO2 (R02279, EC 4.2.1.41). Catalysed by 5-dehydro-4-deoxyglucarate dehydratase: kdgD (OI25_4247), kdgD (OI25_6254).
2,5-Dioxopentanoate <=> 2-Oxoglutarate. 2,5-Dioxopentanoate + NADP+ + H2O <=> 2-Oxoglutarate + NADPH + H+ (R00264, EC 1.2.1.26, 1.2.1.3). Catalysed by aldehyde dehydrogenase (NAD+): OI25_126, OI25_215, OI25_4473, OI25_4566, OI25_4758, OI25_5053, OI25_657, OI25_7349; 2,5-dioxopentanoate dehydrogenase: OI25_3182, OI25_4250.
5-Dehydro-4-deoxy-D-glucarate <=> 2-Hydroxy-3-oxopropanoate + Pyruvate. 5-Dehydro-4-deoxy-D-glucarate <=> Pyruvate + 2-Hydroxy-3-oxopropanoate (R02754, EC 4.1.2.20). Catalysed by 2-dehydro-3-deoxyglucarate aldolase: OI25_1375, garL (OI25_4251).
2-Hydroxy-3-oxopropanoate + Pyruvate <=> 2-Dehydro-3-deoxy-D-glucarate (R03277, EC 4.1.2.20). Catalysed by 2-dehydro-3-deoxyglucarate aldolase: OI25_1375, garL.
D-Glucarate <=> 2-Dehydro-3-deoxy-D-glucarate. D-Glucarate <=> 2-Dehydro-3-deoxy-D-glucarate + H2O (R08056, EC 4.2.1.40). Catalysed by glucarate dehydratase: gudD.
2-Dehydro-3-deoxy-L-arabinonate <=> 2,5-Dioxopentanoate. 2-Dehydro-3-deoxy-L-arabinonate <=> 2,5-Dioxopentanoate + H2O (R02278, EC 4.2.1.43). Catalysed by 2-keto-3-deoxy-L-arabinonate dehydratase: OI25_5423, OI25_6642.
D-Galacturonate => D-Galactaro-1,5-lactone. D-Galacturonate + NAD+ <=> D-Galactaro-1,5-lactone + NADH + H+ (R10841, EC 1.1.1.203). Catalysed by uronate dehydrogenase: OI25_4245, OI25_4255, OI25_5019, OI25_6033.
D-Galactaro-1,5-lactone <=> D-Galactaro-1,4-lactone (R10846, EC 5.4.1.4). Catalysed by D-galactarolactone isomerase: OI25_5017, OI25_6054.
L-Arabinono-1,4-lactone <=> L-Arabinonate. L-Arabinono-1,4-lactone + H2O <=> L-Arabinonate (R02526, EC 3.1.1.15). Catalysed by L-arabinonolactonase: OI25_2009.
L-Arabinonate <=> 2-Dehydro-3-deoxy-L-arabinonate. L-Arabinonate <=> 2-Dehydro-3-deoxy-L-arabinonate + H2O (R02522, EC 4.2.1.25). Catalysed by L-arabonate dehydrase: OI25_1478, OI25_5421.
D-Galactarate <=> 5-Dehydro-4-deoxy-D-glucarate. D-Galactarate <=> 5-Dehydro-4-deoxy-D-glucarate + H2O (R05608, EC 4.2.1.42). Catalysed by galactarate dehydratase: garD (OI25_4246).
